A KEGG organism pathway
Organism: Xenorhabdus hominickii (Prokaryotes > Bacteria > Enterobacteria > Xenorhabdus)
Genes are placed on KEGG's reference pathway by orthology. The organism may not use every step.

[Reaction sequence 1 (genes listed for only part of it)]
Step 1: D-Glucose 1-phosphate => dTDP-glucose. dTTP + D-Glucose 1-phosphate <=> Diphosphate + dTDP-glucose (R02328, EC 2.7.7.24). Catalysed by glucose-1-phosphate thymidylyltransferase: A9255_14205.
Step 2: dTDP-glucose => dTDP-4-oxo-6-deoxy-D-glucose. dTDP-glucose <=> dTDP-4-oxo-6-deoxy-D-glucose + H2O (R06513, EC 4.2.1.46). Catalysed by dTDP-glucose 4,6-dehydratase: A9255_14210.
Step 3: dTDP-4-oxo-6-deoxy-D-glucose => dTDP-4-dehydro-beta-L-rhamnose. Reaction R06514. No gene is listed for this step.
Step 4: dTDP-4-dehydro-beta-L-rhamnose => dTDP-L-rhamnose. Reaction R02777. No gene is listed for this step.

[Further reactions]
  D-Glucose 1-phosphate <=> D-Glucose 6-phosphate (R08639, EC 5.4.2.2). Catalysed by phosphoglucomutase: A9255_09675.
  1D-myo-Inositol 3-phosphate => myo-Inositol. 1D-myo-Inositol 3-phosphate + H2O <=> myo-Inositol + Orthophosphate (R01187, EC 3.1.3.25). Catalysed by myo-inositol-1(or 4)-monophosphatase: A9255_00885.
  myo-Inositol => 2,4,6/3,5-Pentahydroxycyclohexanone. myo-Inositol + NAD+ <=> 2,4,6/3,5-Pentahydroxycyclohexanone + NADH + H+ (R01183, EC 1.1.1.18). Catalysed by myo-inositol 2-dehydrogenase / D-chiro-inositol 1-dehydrogenase: A9255_20640.
  D-Glucose => D-Glucose 6-phosphate. ATP + D-Glucose <=> ADP + D-Glucose 6-phosphate (R00299, EC 2.7.1.2). Catalysed by glucokinase: A9255_18980.

Name of this pathway: Streptomycin biosynthesis - Xenorhabdus hominickii
KEGG pathway xho00521
Class: Metabolism > Biosynthesis of other secondary metabolites
